A KEGG organism pathway
Organism: Elaeis guineensis (African oil palm) (Eukaryotes > Plants > Monocots > Palm family)
Derived from the reference map by orthology, which does not show that the pathway is active here.

Interactions and regulation (reference wiring, genes placed by orthology):
* Key: -> activation, -| inhibition, => induced expression, =| repressed expression, --- binding, -+- dissociation, ..> indirect effect, -/- lost interaction, ... state change.
* 105045931 [RAPTOR]/105052260 [RAPTOR] --- 105056261 [MTOR]
* 105056261 [MTOR] --- 105042446 [MLST8]
* the complex of 105045931 [RAPTOR]/105052260 [RAPTOR] + 105056261 [MTOR] + 105042446 [MLST8] -| the complex of 105056880 [ULK2] + 105038332 [ATG13] group (105038332 [ATG13], 105043572 [ATG13], 105052015 [ATG13], 105054049 [ATG13], 140857187 [ATG13]) + 105033519 [ATG11] + 105034200 [ATG101]/105034788 [ATG101] (phosphorylation)
* the complex of 105045931 [RAPTOR]/105052260 [RAPTOR] + 105056261 [MTOR] + 105042446 [MLST8] -> 105038173 [IGBP1]/105047612 [IGBP1]
* 105038173 [IGBP1]/105047612 [IGBP1] -> 105034019 [PPP2C] group (105034019 [PPP2C], 105040379 [PPP2C], 105046451 [PPP2C], 105054619 [PPP2C], 105056133 [PPP2C])
* 105034019 [PPP2C] group -| the complex of 105056880 [ULK2] + 105038332 [ATG13] group + 105033519 [ATG11] + 105034200 [ATG101]/105034788 [ATG101] (dephosphorylation)
* 105056880 [ULK2] -> 105038332 [ATG13] group
* 105038332 [ATG13] group --- 105034200 [ATG101]/105034788 [ATG101]; 105033519 [ATG11]
* 105033519 [ATG11] --- 105034200 [ATG101]/105034788 [ATG101]
* 105056267 [PIK3C3]/105058744 [PIK3C3] -> 1-Phosphatidyl-D-myo-inositol (phosphorylation)
* 105051525 [ATG10L] -> 105041827 [ATG12]/105053100 [ATG12]
* 105055257 [ATG5] --- 105041827 [ATG12]/105053100 [ATG12]
* 105051292 [ATG16L1] --- the complex of 105041827 [ATG12]/105053100 [ATG12] + 105055257 [ATG5]
* the complex of 105051292 [ATG16L1] + 105041827 [ATG12]/105053100 [ATG12] + 105055257 [ATG5] -> 105035200 [GABARAP] group (105035200 [GABARAP], 105043620 [GABARAP], 105046821 [GABARAP], 105051198 [GABARAP], 105054988 [GABARAP]) (indirect effect)
* the complex of 105051292 [ATG16L1] + 105041827 [ATG12]/105053100 [ATG12] + 105055257 [ATG5] -> 105043682 [ATG3]
* 105043682 [ATG3] -> 105035200 [GABARAP] group
* 105054901 [ATG4] -> 105035200 [GABARAP] group
* 105054901 [ATG4] -| the complex of 105035200 [GABARAP] group + Phosphatidylethanolamine
* 105047590 [ATG7] -> 105041827 [ATG12]/105053100 [ATG12]; 105035200 [GABARAP] group

Genes:
* 105045931: regulatory-associated protein of TOR 1 isoform X1 [K07204]
* 105052260: regulatory-associated protein of TOR 1 [K07204]
* 105056261: serine/threonine-protein kinase TOR isoform X1 [K07203; EC 2.7.11.1]
* 105042446: target of rapamycin complex subunit LST8 [K08266]
* 105056880: serine/threonine-protein kinase ATG1c isoform X1 [K08269; EC 2.7.11.1]
* 105038332: autophagy-related protein 13b [K08331]
* 105043572: autophagy-related protein 13a isoform X1 [K08331]
* 105052015: autophagy-related protein 13b isoform X1 [K08331]
* 105054049: autophagy-related protein 13a isoform X1 [K08331]
* 140857187: LOW QUALITY PROTEIN: autophagy-related protein 13a-like [K08331]
* 105034200: autophagy-related protein 101 isoform X1 [K19730]
* 105034788: autophagy-related protein 101 isoform X1 [K19730]
* 105033519: autophagy-related protein 11 [K08330]
* 105038173: PP2A regulatory subunit TAP46 [K17606]
* 105047612: PP2A regulatory subunit TAP46 [K17606]
* 105034019: serine/threonine-protein phosphatase PP2A catalytic subunit isoform X1 [K04382; EC 3.1.3.16]
* 105040379: serine/threonine-protein phosphatase PP2A-1 catalytic subunit [K04382; EC 3.1.3.16]
* 105046451: serine/threonine-protein phosphatase PP2A-2 catalytic subunit isoform X1 [K04382; EC 3.1.3.16]
* 105054619: serine/threonine-protein phosphatase PP2A-2 catalytic subunit isoform X1 [K04382; EC 3.1.3.16]
* 105056133: serine/threonine-protein phosphatase PP2A-1 catalytic subunit [K04382; EC 3.1.3.16]
* 105043066: LOW QUALITY PROTEIN: autophagy-related protein 9 [K17907]
* 105055588: autophagy-related protein 9 isoform X1 [K17907]
* 105035757: autophagy-related protein 2 isoform X1 [K17906]
* 105053226: LOW QUALITY PROTEIN: autophagy-related protein 2 [K17906]
* 105050759: autophagy-related protein 18b isoform X1 [K17908]
* 105054595: beclin-1-like protein isoform X1 [K08334]
* 105056267: phosphatidylinositol 3-kinase, root isoform isoform X1 [K00914; EC 2.7.1.137]
* 105058744: phosphatidylinositol 3-kinase, root isoform isoform X1 [K00914; EC 2.7.1.137]
* 105060219: serine/threonine-protein kinase VPS15 isoform X1 [K08333; EC 2.7.11.1]
* 105041827: ubiquitin-like protein ATG12 isoform X1 [K08336]
* 105053100: ubiquitin-like protein ATG12 isoform X1 [K08336]
* 105055257: autophagy protein 5 [K08339]
* 105051292: autophagy-related protein 16 isoform X1 [K17890]
* 105047590: ubiquitin-like modifier-activating enzyme atg7 [K08337]
* 105051525: ubiquitin-like-conjugating enzyme ATG10 isoform X1 [K17888]
* 105043682: autophagy-related protein 3 isoform X1 [K08343]
* 105035200: autophagy-related protein 8C-like isoform X1 [K08341]
* 105043620: autophagy-related protein 8f [K08341]
* 105046821: autophagy-related protein 8C-like [K08341]
* 105051198: autophagy-related protein 8C [K08341]
* 105054988: autophagy-related protein 8f [K08341]
* 105054901: cysteine protease ATG4B [K08342; EC 3.4.22.-]

This pathway is Autophagy - other - Elaeis guineensis (African oil palm).
KEGG pathway egu04136
Class: Cellular Processes > Transport and catabolism

Autophagy is a degradative pathway for the removal of cytoplasmic materials in eukaryotic cells, and is characterized by the formation of a double-membrane structure called the autophagosome, either in a housekeeping capacity or during stress and senescence. The process of autophagy could be divided into several stages: induction, vesicle nucleation, elongation and closure, and fusion and digestion. Most essential autophagic machineries are conserved throughout eukaryotes (see map04140 for animals and map04138 for fungi). This map is for other eukaryotes including plants and protists, where autophagy related genes (ATGs) play similar roles in the life cycle. However, autophagy has been relatively less studied in lower eukaryotes.
